Organism: Mucilaginibacter gossypiicola. Proteins placed by automatic annotation (unreviewed entries).

Member: dTDP-4-dehydrorhamnose 3,5-epimerase (EC 5.1.3.13). Genes: SAMN05192574_106358 (A0A1H8NC71)
  dTDP-4-dehydro-6-deoxy-alpha-D-glucose = dTDP-4-dehydro-beta-L-rhamnose [RHEA:16969]
Member: dTDP-4-dehydrorhamnose reductase (EC 1.1.1.133). Genes: SAMN05192574_106359 (A0A1H8NCA0)
  dTDP-beta-L-rhamnose + NADP(+) = dTDP-4-dehydro-beta-L-rhamnose + NADPH + H(+) [RHEA:21796]

Pathway: dTDP-L-rhamnose biosynthesis (carbohydrate biosynthesis) in Mucilaginibacter gossypiicola.
